Photosynthesis > photophosphorylation > photosystem I > assembly and maintenance > assembly factor (YCF3)
Zea mays, MapMan bin assignment (MapMan store resource 537)

Identifier: 1.1.4.3.3
Parent bin: Photosynthesis > photophosphorylation > photosystem I > assembly and maintenance

Genes assigned to this bin (1):
- ycf3 (photosystem I assembly protein Ycf3)
